Organism: Chenopodium quinoa
Source: MapMan bin assignment (MapMan store resource 546)

Lipoate synthase (2):
aur62016934-ra aur62014757-ra

Lipoyltransferase (7):
aur62036501-ra, aur62023962-ra, aur62019226-ra, aur62031756-ra, aur62024019-ra, aur62008526-ra, aur62021564-ra

MapMan bin: Coenzyme metabolism > lipoic acid biosynthesis
Identifier: 7.15
Parent bin: Coenzyme metabolism
Child terms with annotated genes: Coenzyme metabolism > lipoic acid biosynthesis > lipoate synthase (2); Coenzyme metabolism > lipoic acid biosynthesis > lipoyltransferase (7)
